Path2Models BMID000000142843: Pentose phosphate pathway
Organism: Burkholderia multivorans (strain ATCC 17616 / 249)
33 reactions and 63 genes.
The model assigns no subsystems; reactions are grouped by the KEGG pathway of their KEGG reaction, so a group may be only a fragment of its pathway. Arrows are two-way because the pipeline did not curate directions.

reaction | equation | compartment | EC | gene rule | PMID
MNXR2184_i: D-fructose-1,6-bisphosphate D-glyceraldehyde-3-phosphate-lyase (glycerone-phosphate-forming) | D-fructofuranose 1,6-bisphosphate(4-) <-> D-glyceraldehyde 3-phosphate + glycerone phosphate | intracellular | 4.1.2.13 | BMULJ_02588 or MetaCyc_GIYO_4488_MONOMER or MetaCyc_GIYO_2586_MONOMER | -
MNXR1488_i: 2-dehydro-3-deoxy-D-gluconate-6-phosphate D-glyceraldehyde-3-phosphate-lyase | pyruvate + D-glyceraldehyde 3-phosphate <-> 2-dehydro-3-deoxy-6-phosphonato-D-gluconate(3-) | intracellular | 4.1.2.-, 4.1.2.14 | BMULJ_00515 or MetaCyc_GIYO_471_MONOMER or MetaCyc_GIYO_515_MONOMER | -
MNXR1485_i: ATP:2-dehydro-3-deoxy-D-gluconate 6-phosphotransferase | H(+) + 2-dehydro-3-deoxy-6-phosphonato-D-gluconate(3-) + ADP <-> ATP + 2-dehydro-3-deoxy-D-gluconate | intracellular | 2.7.1.45 | BMULJ_01716 or BMULJ_01753 or MetaCyc_GIYO_1714_MONOMER or MetaCyc_GIYO_1751_MONOMER | -
MNXR1874_i: 6-Phospho-D-gluconate hydro-lyase(2-dehydro-3-deoxy-6-phospho-D-gluconate-forming) | H2O + 2-dehydro-3-deoxy-6-phosphonato-D-gluconate(3-) <-> 6-phosphonatooxy-D-gluconate | intracellular | 4.2.1.12 | BMULJ_00514 or MetaCyc_GIYO_514_MONOMER | -
MNXR2793_i: 6-phospho-D-gluconate:NADP+ 2-oxidoreductase (decarboxylating) | CO(2) + D-ribulose 5-phosphate(2-) + NADPH <-> 6-phosphonatooxy-D-gluconate + NADP(+) | intracellular | 1.1.1.-, 1.1.1.44 | BMULJ_03838 or MetaCyc_GIYO_3835_MONOMER | -
MNXR4190_i: 6-Phospho-D-glucono-1,5-lactone lactonohydrolase | H2O + 6-O-phosphono-D-glucono-1,5-lactone <-> H(+) + 6-phosphonatooxy-D-gluconate | intracellular | 3.1.1.31 | BMULJ_00801 or BMULJ_02167 or MetaCyc_GIYO_801_MONOMER or MetaCyc_GIYO_2165_MONOMER | -
MNXR2794_i: ATP:D-Gluconate 6-phosphotransferase | H(+) + 6-phosphonatooxy-D-gluconate + ADP <-> ATP + D-gluconate | intracellular | 2.7.1.12 | BMULJ_00517 or MetaCyc_GIYO_4728_MONOMER or MetaCyc_GIYO_517_MONOMER | -
MNXR5689_i: D-Glucono-1,5-lactone lactonohydrolase | H2O + D-glucono-1,5-lactone <-> H(+) + D-gluconate | intracellular | 3.1.1.17 | BMULJ_03812 or MetaCyc_GIYO_5312_MONOMER or MetaCyc_GIYO_3809_MONOMER | -
MNXR59281_i: D-Gluconate:(acceptor) 2-oxidoreductase | H(+) + D-gluconate + FAD <-> H(+) + FADH2 + 2-dehydro-D-gluconate | intracellular | 1.1.99.3 | BMULJ_04124 or BMULJ_04125 or BMULJ_01714 | -
MNXR6884_i: D-gluconate:NADP+ 2-oxidoreductase | H(+) + 2-dehydro-D-gluconate + NADPH <-> D-gluconate + NADP(+) | intracellular | 1.1.1.215 | BMULJ_01714 or BMULJ_04124 or BMULJ_04125 or MetaCyc_GIYO_1712_MONOMER | -
MNXR2456_i: D-glucose-6-phosphate:NADP+ 1-oxidoreductase | H(+) + 6-O-phosphono-D-glucono-1,5-lactone + NADPH <-> NADP(+) + beta-D-glucose 6-phosphate(2-) | intracellular | 1.1.1.49 | BMULJ_00802 or BMULJ_05172 or MetaCyc_GIYO_5168_MONOMER or MetaCyc_GIYO_802_MONOMER | -
MNXR6501_i: alpha-D-Glucose 6-phosphate ketol-isomerase | alpha-D-glucose 6-phosphate(2-) <-> beta-D-glucose 6-phosphate(2-) | intracellular | 5.1.3.15, 5.3.1.9 | BMULJ_01886 | -
MNXR6068_i: beta-D-Glucose:NADP+ 1-oxoreductase | H(+) + D-glucono-1,5-lactone + NADPH <-> beta-D-glucose + NADP(+) | intracellular | 1.1.1.119, 1.1.1.47 | BMULJ_02351 or MetaCyc_GIYO_5550_MONOMER or MetaCyc_GIYO_2259_MONOMER or MetaCyc_GIYO_2349_MONOMER | -
MNXR14840_i: beta-D-Glucose:NAD+ 1-oxoreductase | H(+) + NADH(2-) + D-glucono-1,5-lactone <-> beta-D-glucose + NAD(+) | intracellular | 1.1.1.118, 1.1.1.47 | BMULJ_02351 | -
MNXR6933_i: beta-D-Glucose:oxygen 1-oxidoreductase | beta-D-glucose + dioxygen <-> hydrogen peroxide + D-glucono-1,5-lactone | intracellular | 1.1.3.4, 1.1.3.5 | BMULJ_02351 | -
MNXR56635_i: D-glucose:acceptor 1-oxidoreductase | AH2 + D-glucono-1,5-lactone <-> D-glucopyranose + an oxidized electron acceptor | intracellular | 1.1.99.10, 1.1.99.35 | MetaCyc_GIYO_5550_MONOMER | -
MNXR6972_i: D-glyceraldehyde 3-phosphate:NADP+ oxidoreductase | H2O + NADP(+) + D-glyceraldehyde 3-phosphate <-> 2 H(+) + 3-phospho-D-glycerate + NADPH | intracellular | 1.2.1.9 | MetaCyc_GIYO_3995_MONOMER or MetaCyc_GIYO_96_MONOMER | -
MNXR4191_i: 6-phospho-D-gluconate:NADP+ 2-oxidoreductase | H(+) + 6-phospho-2-dehydro-D-gluconate(3-) + NADPH <-> 6-phosphonatooxy-D-gluconate + NADP(+) | intracellular | 1.1.1.43 | MetaCyc_GIYO_4122_MONOMER | -
MNXR8260_i: ATP:2-dehydro-D-gluconate 6-phosphate | H(+) + 6-phospho-2-dehydro-D-gluconate(3-) + ADP <-> ATP + 2-dehydro-D-gluconate | intracellular | 2.7.1.13 | MetaCyc_GIYO_1714_MONOMER | -
MNXR56324_i: Sedoheptulose-7-phosphate:D-glyceraldehyde-3-phosphate glycolaldehyde transferase | sedoheptulose 7-phosphate(2-) + D-glyceraldehyde 3-phosphate <-> D-xylulose 5-phosphate(2-) + D-ribose 5-phosphate | intracellular | 2.2.1.1 | BMULJ_00489 or BMULJ_03523 or BMULJ_03524 or MetaCyc_GIYO_3521_MONOMER or MetaCyc_GIYO_3522_MONOMER or MetaCyc_GIYO_489_MONOMER | -
MNXR55861_i: ATP:D-ribose-5-phosphate diphosphotransferase | H(+) + AMP + 5-phosphoribosyl diphosphate <-> ATP + D-ribose 5-phosphate | intracellular | 2.7.6.1 | BMULJ_02747 or BMULJ_05600 or MetaCyc_GIYO_2745_MONOMER or MetaCyc_GIYO_5596_MONOMER | -
MNXR57089_i: ATP:D-ribose 5-phosphotransferase | H(+) + ADP + D-ribose 5-phosphate <-> ATP + beta-D-ribose | intracellular | 2.7.1.15 | BMULJ_01615 | -
MNXR55894_i: D-ribose-5-phosphate aldose-ketose-isomerase | D-ribulose 5-phosphate(2-) <-> D-ribose 5-phosphate | intracellular | 5.3.1.20, 5.3.1.6 | BMULJ_01560 or MetaCyc_GIYO_1559_MONOMER | -
MNXR55844_i: D-Ribose 1,5-phosphomutase | alpha-D-ribose 1-phosphate(2-) <-> D-ribose 5-phosphate | intracellular | 5.4.2.2, 5.4.2.7 | BMULJ_00739 | -
MNXR4653_i: D-Ribulose-5-phosphate 3-epimerase | D-xylulose 5-phosphate(2-) <-> D-ribulose 5-phosphate(2-) | intracellular | 5.1.3.1 | BMULJ_00375 or MetaCyc_GIYO_375_MONOMER | -
MNXR35646_i: D-Fructose 6-phosphate:D-glyceraldehyde-3-phosphate glycolaldehyde transferase | D-xylulose 5-phosphate(2-) + D-erythrose 4-phosphate(2-) <-> D-glyceraldehyde 3-phosphate + beta-D-fructofuranose 6-phosphate(2-) | intracellular | 2.2.1.1 | BMULJ_00489 or BMULJ_03523 or BMULJ_03524 or MetaCyc_GIYO_3521_MONOMER or MetaCyc_GIYO_3522_MONOMER or MetaCyc_GIYO_489_MONOMER | -
MNXR35645_i: sedoheptulose-7-phosphate:D-glyceraldehyde-3-phosphate glyceronetransferase | D-erythrose 4-phosphate(2-) + beta-D-fructofuranose 6-phosphate(2-) <-> sedoheptulose 7-phosphate(2-) + D-glyceraldehyde 3-phosphate | intracellular | 2.2.1.2 | BMULJ_02322 or MetaCyc_GIYO_2320_MONOMER | -
MNXR39694_i: ATP:D-fructose-6-phosphate 1-phosphotransferase | H(+) + D-fructofuranose 1,6-bisphosphate(4-) + ADP <-> ATP + beta-D-fructofuranose 6-phosphate(2-) | intracellular | 2.7.1.11 | BMULJ_05650 or BMULJ_00860 | -
MNXR39683_i: D-Fructose-1,6-bisphosphate 1-phosphohydrolase | H2O + D-fructofuranose 1,6-bisphosphate(4-) <-> beta-D-fructofuranose 6-phosphate(2-) + phosphate | intracellular | 3.1.3.11 | BMULJ_00860 or BMULJ_05650 or MetaCyc_GIYO_860_MONOMER | -
MNXR35757_i: alpha-D-Glucose 6-phosphate ketol-isomerase | beta-D-fructofuranose 6-phosphate(2-) <-> alpha-D-glucose 6-phosphate(2-) | intracellular | 5.3.1.9 | BMULJ_01886 or MetaCyc_GIYO_3600_MONOMER or MetaCyc_GIYO_1884_MONOMER | -
MNXR39702_i: ADP:D-fructose-6-phosphate 1-phosphotransferase | H(+) + AMP + D-fructofuranose 1,6-bisphosphate(4-) <-> ADP + beta-D-fructofuranose 6-phosphate(2-) | intracellular | 2.7.1.146 | BMULJ_00860 or BMULJ_05650 | -
MNXR34453_i: R02750 | H(+) + 2-deoxy-D-ribofuranose 5-phosphate(2-) + ADP <-> ATP + Deoxyribose | intracellular | 2.7.1.15 | BMULJ_01615 | -
MNXR2757_i: ATP:(R)-glycerate 2-phosphotransferase | H(+) + 2-phospho-D-glycerate + ADP <-> D-glycerate + ATP | intracellular | 2.7.1.165, 2.7.1.31 | - | -

Genes: BMULJ_02588, MetaCyc_GIYO_4488_MONOMER, MetaCyc_GIYO_2586_MONOMER, BMULJ_05650, BMULJ_00860, MetaCyc_GIYO_860_MONOMER, BMULJ_01886, MetaCyc_GIYO_3600_MONOMER, MetaCyc_GIYO_1884_MONOMER, BMULJ_00515, MetaCyc_GIYO_471_MONOMER, MetaCyc_GIYO_515_MONOMER, BMULJ_01615, BMULJ_02747, BMULJ_05600, MetaCyc_GIYO_2745_MONOMER, MetaCyc_GIYO_5596_MONOMER, BMULJ_00489, BMULJ_03523, BMULJ_03524, MetaCyc_GIYO_3521_MONOMER, MetaCyc_GIYO_3522_MONOMER, MetaCyc_GIYO_489_MONOMER, BMULJ_01560, MetaCyc_GIYO_1559_MONOMER, BMULJ_00375, MetaCyc_GIYO_375_MONOMER, BMULJ_03838, MetaCyc_GIYO_3835_MONOMER, BMULJ_00801, BMULJ_02167, MetaCyc_GIYO_801_MONOMER, MetaCyc_GIYO_2165_MONOMER, BMULJ_00802, BMULJ_05172, MetaCyc_GIYO_5168_MONOMER, MetaCyc_GIYO_802_MONOMER, BMULJ_01716, BMULJ_01753, MetaCyc_GIYO_1714_MONOMER, MetaCyc_GIYO_1751_MONOMER, BMULJ_00514, MetaCyc_GIYO_514_MONOMER, BMULJ_00517, MetaCyc_GIYO_4728_MONOMER, MetaCyc_GIYO_517_MONOMER, BMULJ_03812, MetaCyc_GIYO_5312_MONOMER, MetaCyc_GIYO_3809_MONOMER, BMULJ_02351, MetaCyc_GIYO_5550_MONOMER, MetaCyc_GIYO_2259_MONOMER, MetaCyc_GIYO_2349_MONOMER, BMULJ_04124, BMULJ_04125, BMULJ_01714, BMULJ_02322, MetaCyc_GIYO_2320_MONOMER, BMULJ_00739, MetaCyc_GIYO_1712_MONOMER, MetaCyc_GIYO_3995_MONOMER, MetaCyc_GIYO_96_MONOMER, MetaCyc_GIYO_4122_MONOMER